Organism: Caminicella sporogenes DSM 14501. Proteins placed by automatic annotation (unreviewed entries).

Sub-pathway: L-isoleucine from 2-oxobutanoate
Step 1 of 4: acetolactate synthase (EC 2.2.1.6). Genes: SAMN02745883_01506 (A0A1M6QHK9)
  2 pyruvate + H(+) = (2S)-2-acetolactate + CO2 [RHEA:25249]
Step 2 of 4: ketol-acid reductoisomerase (NADP(+)) (EC 1.1.1.86); ketol-acid reductoisomerase [NAD(P)(+)] (EC 1.1.1.383). Genes: ilvC (SAMN02745883_01505, A0A1M6QHI0)
  (2R)-2,3-dihydroxy-3-methylbutanoate + NADP(+) = (2S)-2-acetolactate + NADPH + H(+) [RHEA:22068]
  (2R,3R)-2,3-dihydroxy-3-methylpentanoate + NADP(+) = (S)-2-ethyl-2-hydroxy-3-oxobutanoate + NADPH + H(+) [RHEA:13493]
Step 3 of 4: dihydroxy-acid dehydratase (EC 4.2.1.9). Genes: ilvD (SAMN02745883_02329, A0A1M6TFU4)
  (2R,3R)-2,3-dihydroxy-3-methylpentanoate = (S)-3-methyl-2-oxopentanoate + H2O [RHEA:27694]
  (2R)-2,3-dihydroxy-3-methylbutanoate = 3-methyl-2-oxobutanoate + H2O [RHEA:24809]
Step 4 of 4: branched-chain-amino-acid transaminase (EC 2.6.1.42). Genes: ilvE (SAMN02745883_01507, A0A1M6QI28)
  L-valine + 2-oxoglutarate = 3-methyl-2-oxobutanoate + L-glutamate [RHEA:24813]
  L-isoleucine + 2-oxoglutarate = (S)-3-methyl-2-oxopentanoate + L-glutamate [RHEA:24801]
  L-leucine + 2-oxoglutarate = 4-methyl-2-oxopentanoate + L-glutamate [RHEA:18321]

Pathway: L-isoleucine biosynthesis (amino-acid biosynthesis) in Caminicella sporogenes DSM 14501.
